Pathway: Teichoic acid biosynthesis - Pediococcus parvulus
KEGG pathway ppau00552
Organism: Pediococcus parvulus (Prokaryotes > Bacteria > Bacilli > Pediococcus)
Derived from the reference map by orthology, which does not show that the pathway is active here.
Only part of this genome's gene assignments is listed here.
Class: Metabolism > Glycan biosynthesis and metabolism

## Reactions
- D-Alanine + (DAG)1 (Glc)2 (GlcNAc)1 (Gro)2 (*)1 (P)2 => (Ala)1 (DAG)1 (Glc)2 (GlcNAc)1 (Gro)2 (*)1 (P)2. ATP + D-Alanine + G13185 <=> AMP + Diphosphate + G13186 (R12812, EC 6.1.1.13). Catalysed by D-alanine--poly(phosphoribitol) ligase subunit 1: dltA (ABUE38_04695).
- D-Alanine + (DAG)1 (Gal)2 (Glc)1 (Gro)2 (*)1 (P)2 => (Ala)1 (DAG)1 (Gal)2 (Glc)1 (Gro)2 (*)1 (P)2. ATP + D-Alanine + G13192 <=> AMP + Diphosphate + G13193 (R12904, EC 6.1.1.13). Catalysed by D-alanine--poly(phosphoribitol) ligase subunit 1: dltA.
- D-Alanine + alpha-Glycosylated WTA => (Ala)1 (Glc)1 (GlcNAc)1 (Gro)2 (ManNAc)1 (*)1 (P)2 (PP-Und)1. ATP + D-Alanine + alpha-Glycosylated WTA <=> AMP + Diphosphate + G13180 (R12863, EC 6.1.1.13). Catalysed by D-alanine--poly(phosphoribitol) ligase subunit 1: dltA.
- D-Alanine + beta-Glycosylated WTA => (Ala)1 (Glc)1 (GlcNAc)1 (Gro)1 (ManNAc)1 (Rib-ol)2 (*)1 (P)3 (PP-Und)1. ATP + D-Alanine + beta-Glycosylated WTA <=> AMP + Diphosphate + G13171 (R12867, EC 6.1.1.13). Catalysed by D-alanine--poly(phosphoribitol) ligase subunit 1: dltA.
- D-Alanine + alpha-O-GlcNAcylated WTA => (Ala)1 (GlcNAc)2 (Gro)2 (ManNAc)1 (Rib-ol)1 (*)1 (P)3 (PP-Und)1. ATP + D-Alanine + alpha-O-GlcNAcylated WTA <=> AMP + Diphosphate + G13175 (R12871, EC 6.1.1.13). Catalysed by D-alanine--poly(phosphoribitol) ligase subunit 1: dltA.
- D-Alanine + beta-O-GlcNAcylated WTA => (Ala)1 (GlcNAc)2 (Gro)2 (ManNAc)1 (Rib-ol)1 (*)1 (P)3 (PP-Und)1. ATP + D-Alanine + beta-O-GlcNAcylated WTA <=> AMP + Diphosphate + G13177 (R12873, EC 6.1.1.13). Catalysed by D-alanine--poly(phosphoribitol) ligase subunit 1: dltA.
- D-Alanine + (GlcNAc)2 (Gro)2 (ManNAc)1 (Rib-ol)1 (*)1 (P)3 (PP-Und)1 => (Ala)1 (GlcNAc)2 (Gro)2 (ManNAc)1 (Rib-ol)1 (*)1 (P)3 (PP-Und)1. ATP + D-Alanine + G13178 <=> AMP + Diphosphate + G13179 (R12875, EC 6.1.1.13). Catalysed by D-alanine--poly(phosphoribitol) ligase subunit 1: dltA.
